beta-Alanine metabolism - Halotalea alkalilenta
KEGG pathway haa00410
Organism: Halotalea alkalilenta (Prokaryotes > Bacteria > other Gammaproteobacteria > Halotalea)
The steps and any description are KEGG's general ones. This genome's genes are matched to them by orthology.
Only part of this genome's gene assignments is listed here.
Class: Metabolism > Metabolism of other amino acids

Reactions:
- Propenoyl-CoA <=> 3-Hydroxypropionyl-CoA. 3-Hydroxypropionyl-CoA <=> Propenoyl-CoA + H2O (R03045, EC 4.2.1.17). Catalysed by enoyl-CoA hydratase: A5892_10425; 3-hydroxyacyl-CoA dehydrogenase / enoyl-CoA hydratase / 3-hydroxybutyryl-CoA epimerase: A5892_05420.
- 3-Oxopropanoate => Acetyl-CoA. 3-Oxopropanoate + CoA + NAD+ <=> Acetyl-CoA + CO2 + NADH + H+ (R00705, EC 1.2.1.18, 1.2.1.27). Catalysed by malonate-semialdehyde dehydrogenase (acetylating) / methylmalonate-semialdehyde dehydrogenase: A5892_11530.
- 3-Oxopropanoate => Acetyl-CoA. 3-Oxopropanoate + CoA + NADP+ <=> Acetyl-CoA + CO2 + NADPH + H+ (R00706, EC 1.2.1.18). Catalysed by malonate-semialdehyde dehydrogenase (acetylating) / methylmalonate-semialdehyde dehydrogenase: A5892_11530.
- 3-Oxopropanoate <=> beta-Alanine. L-Alanine + 3-Oxopropanoate <=> Pyruvate + beta-Alanine (R00907, EC 2.6.1.18). Catalysed by beta-alanine--pyruvate transaminase: A5892_08375.
- beta-Alanine <=> 3-Oxopropanoate. beta-Alanine + 2-Oxoglutarate <=> 3-Oxopropanoate + L-Glutamate (R00908, EC 2.6.1.19, 2.6.1.55). Catalysed by 4-aminobutyrate aminotransferase: A5892_02960, A5892_12500; 4-aminobutyrate aminotransferase / (S)-3-amino-2-methylpropionate transaminase / 5-aminovalerate transaminase: A5892_04800; taurine---2-oxoglutarate transaminase: A5892_16760.
- beta-Alanine => Pantothenate. ATP + (R)-Pantoate + beta-Alanine <=> AMP + Diphosphate + Pantothenate (R02473, EC 6.3.2.1). Catalysed by pantoate--beta-alanine ligase: A5892_00095.
- 5,6-Dihydrouracil <=> 3-Ureidopropionate. 5,6-Dihydrouracil + H2O <=> 3-Ureidopropionate (R02269, EC 3.5.2.2). Catalysed by dihydropyrimidinase: A5892_06335.
- 3-Ureidopropionate <=> beta-Alanine. 3-Ureidopropionate + H2O <=> beta-Alanine + CO2 + Ammonia (R00905, EC 3.5.1.6). Catalysed by beta-ureidopropionase / N-carbamoyl-L-amino-acid hydrolase: A5892_04990, A5892_06260, A5892_19230.
- 3-Aminopropanal => beta-Alanine. 3-Aminopropanal + NAD+ + H2O <=> beta-Alanine + NADH + H+ (R00904, EC 1.2.1.3). Catalysed by aldehyde dehydrogenase (NAD+): A5892_01990, A5892_04860, A5892_18290.
- 4-Aminobutyraldehyde => 4-Aminobutanoate. 4-Aminobutyraldehyde + NAD+ + H2O <=> 4-Aminobutanoate + NADH + H+ (R02549, EC 1.2.1.3). Catalysed by aldehyde dehydrogenase (NAD+): A5892_01990, A5892_04860, A5892_18290.
